A KEGG organism pathway
Organism: Aliarcobacter lanthieri (Prokaryotes > Bacteria > Campylobacterota > Aliarcobacter)
Genes are placed on KEGG's reference pathway by orthology. The organism may not use every step.

## Reactions
* 1-Acyl-sn-glycerol 3-phosphate => Phosphatidate. Phosphatidate + CoA <=> 1-Acyl-sn-glycerol 3-phosphate + Acyl-CoA (R02241, EC 2.3.1.51). Catalysed by 1-acyl-sn-glycerol-3-phosphate acyltransferase: plsC (ALANTH_2057).
* Acyl phosphate + sn-Glycerol 3-phosphate => 1-Acyl-sn-glycerol 3-phosphate. Acyl phosphate + sn-Glycerol 3-phosphate <=> 1-Acyl-sn-glycerol 3-phosphate + Orthophosphate (R12241, EC 2.3.1.275). Catalysed by acyl phosphate:glycerol-3-phosphate acyltransferase: plsY (ALANTH_2004).
* 1,2-Diacyl-sn-glycerol => Phosphatidate. ATP + 1,2-Diacyl-sn-glycerol <=> ADP + Phosphatidate (R02240, EC 2.7.1.107). Catalysed by diacylglycerol kinase (ATP): dgkA (ALANTH_1749).
* Acyl-[acyl-carrier protein] => Acyl phosphate. Acyl-[acyl-carrier protein] + Orthophosphate <=> Acyl phosphate + Acyl-carrier protein (R12240, EC 2.3.1.274). Catalysed by phosphate acyltransferase: plsX (ALANTH_0347).

The pathway described above: Glycerolipid metabolism - Aliarcobacter lanthieri
KEGG pathway alan00561
Class: Metabolism > Lipid metabolism
